Organism: Thermodesulfovibrio aggregans. Proteins placed by automatic annotation (unreviewed entries).

Sub-pathway: fumarate from succinate (eukaryal route)
Step 1 of 1: succinate dehydrogenase (EC 1.3.5.1). Genes: TAGGR_147 (A0A0U9HLK2)
  a quinone + succinate = fumarate + a quinol [RHEA:40523]

Sub-pathway: isocitrate from oxaloacetate
Step 2 of 2: aconitate hydratase (EC 4.2.1.3). Genes: TAGGR_1197 (A0A0U9HLS8)
  citrate = D-threo-isocitrate [RHEA:10336]

Not placed at a step:
Other members. Genes: TAGGR_150 (A0A0U9HL88)

Pathway: tricarboxylic acid cycle (carbohydrate metabolism) in Thermodesulfovibrio aggregans.
